Xanthomonas campestris pv. campestris ICMP 21080
================================================

Carbohydrate-active enzymes of this genome, by CAZy family (locus or protein name [GenBank protein]).
Taxonomy ID: 340
Lineage: cellular organisms; Bacteria; Pseudomonadati; Pseudomonadota; Gammaproteobacteria; Lysobacterales; Lysobacteraceae; Xanthomonas; Xanthomonas campestris
Glycoside Hydrolases (GH) in 99 proteins; GlycosylTransferases (GT) in 50 proteins; Polysaccharide Lyases (PL) in 6 proteins; Carbohydrate Esterases (CE) in 9 proteins; Carbohydrate-Binding Modules (CBM) in 15 proteins

GH1 (1): AEA00_18090 [AKS17642.1]
GH2 (4): AEA00_04900 [AKS15319.1]; AEA00_14095 [AKS16938.1]; AEA00_06000 [AKS15518.1]; AEA00_20300 [AKS18469.1]
GH3 (8): AEA00_13960 [AKS18365.1]; AEA00_14965 [AKS17091.1]; AEA00_18670 [AKS17746.1]; AEA00_11565 [AKS18322.1]; AEA00_05995 [AKS18232.1]; AEA00_13330 [AKS16800.1]; AEA00_20240 [AKS18015.1]; AEA00_14125 (fragment) [AKS16942.1]
GH5 (4): AEA00_00140 [AKS14480.1]; AEA00_00150 [AKS14482.1]; AEA00_00145 [AKS14481.1]; AEA00_11550 [AKS16497.1]
GH5+CBM2 (1): AEA00_03125 [AKS15008.1]
GH5+CBM63 (1): AEA00_03055 [AKS14996.1]
GH6 (2): AEA00_03060 [AKS14997.1]; AEA00_04910 (fragment) [AKS15321.1]
GH9 (1): AEA00_08525 [AKS18274.1]
GH10 (2): AEA00_20295 [AKS18024.1]; AEA00_20310 [AKS18026.1]
GH12 (2): AEA00_03850 [AKS15134.1]; AEA00_03845 [AKS15133.1]
GH13 (7): AEA00_00660 [AKS14572.1]; AEA00_08085 [AKS15889.1]; AEA00_16685 [AKS17387.1]; AEA00_02090 [AKS14824.1]; AEA00_08120 [AKS15896.1]; AEA00_00655 [AKS14571.1]; AEA00_03945 [AKS18200.1]
GH15 (3): AEA00_19655 [AKS17913.1]; AEA00_15025 [AKS17101.1]; AEA00_05295 [AKS15388.1]
GH16 (1): AEA00_14440 [AKS16998.1]
GH18 (1): AEA00_06010 [AKS15520.1]
GH20 (1): AEA00_06005 [AKS15519.1]
GH23 (3): AEA00_03715 [AKS15108.1]; AEA00_15490 [AKS17178.1]; AEA00_08840 [AKS16020.1]
GH23+CBM50 (1): AEA00_07665 [AKS15816.1]
GH28 (2): AEA00_09140 [AKS16078.1]; AEA00_03450 [AKS15061.1]
GH29 (2): AEA00_06015 [AKS15521.1]; AEA00_14120 [AKS16941.1]
GH30 (2): AEA00_15030 [AKS17102.1]; AEA00_16135 [AKS17283.1]
GH31 (1): AEA00_11665 [AKS16515.1]
GH33 (1): AEA00_05910 [AKS15503.1]
GH35 (3): AEA00_08430 [AKS15951.1]; AEA00_05980 [AKS15516.1]; AEA00_11670 [AKS16516.1]
GH37 (1): AEA00_03085 (TreA) [AKS15000.1]
GH39 (1): AEA00_19575 [AKS17897.1]
GH43 (2): AEA00_20330 [AKS18029.1]; AEA00_08460 [AKS15956.1]
GH43+CBM91 (4): AEA00_20025 [AKS17978.1]; AEA00_00740 [AKS14587.1]; AEA00_20235 [AKS18014.1]; AEA00_14495 [AKS17007.1]
GH51 (1): AEA00_14425 [AKS16995.1]
GH53 (2): AEA00_14090 [AKS16937.1]; AEA00_02865 [AKS14960.1]
GH67 (1): AEA00_20220 [AKS18012.1]
GH73 (1): AEA00_10725 (FlgJ) [AKS16356.1]
GH74 (1): AEA00_11680 [AKS16518.1]
GH77 (1): AEA00_02085 [AKS14823.1]
GH84 (1): AEA00_10300 [AKS16282.1]
GH92 (4): AEA00_04030 [AKS15166.1]; AEA00_15010 [AKS17099.1]; AEA00_20825 [AKS18108.1]; AEA00_05985 [AKS15517.1]
GH94 (1): AEA00_20090 [AKS17989.1]
GH95 (1): AEA00_11660 [AKS18325.1]
GH97 (2): AEA00_04895 [AKS15318.1]; AEA00_08105 [AKS15893.1]
GH103 (2): AEA00_20500 [AKS18051.1]; AEA00_03455 [AKS15062.1]
GH113 (1): AEA00_17015 [AKS17443.1]
GH121 (1): AEA00_08455 [AKS15955.1]
GH125 (1): AEA00_05990 [AKS18231.1]
GH144 (1): AEA00_09445 [AKS16134.1]
GH146 (1): AEA00_08480 [AKS15959.1]
GH158 (1): AEA00_16725 [AKS17393.1]
GH186 (1): AEA00_20440 [AKS18046.1]
GHnc (5): AEA00_17550 [AKS17543.1]; AEA00_08055 [AKS18265.1]; AEA00_14175 [AKS16950.1]; AEA00_15295 [AKS17146.1]; AEA00_03460 [AKS15063.1]
GT1 (2): AEA00_08270 [AKS15923.1]; AEA00_19020 [AKS17802.1]
GT2 (12): AEA00_17340 [AKS17506.1]; AEA00_15360 (fragment) [AKS17156.1]; AEA00_06135 [AKS18234.1]; AEA00_17025 [AKS17445.1]; AEA00_19685 [AKS17918.1]; AEA00_17945 [AKS17614.1]; AEA00_03155 [AKS15013.1]; AEA00_17035 [AKS17447.1]; AEA00_18305 [AKS17680.1]; AEA00_08260 [AKS18268.1]; AEA00_12070 [AKS16584.1]; AEA00_18955 [AKS17792.1]
GT2+GT2 (1): AEA00_10805 [AKS16370.1]
GT2+GTnc (1): AEA00_05790 [AKS15480.1]
GT4 (8): AEA00_15615 [AKS17193.1]; AEA00_17420 [AKS17518.1]; AEA00_18080 [AKS17640.1]; AEA00_04040 [AKS15168.1]; AEA00_08205 [AKS15911.1]; AEA00_12040 [AKS18331.1]; AEA00_12035 [AKS16581.1]; AEA00_17400 [AKS18422.1]
GT5 (1): AEA00_02070 [AKS14820.1]
GT9 (1): AEA00_15450 [AKS17172.1]
GT19 (1): AEA00_13545 [AKS16836.1]
GT20 (2): AEA00_05290 [AKS15387.1]; AEA00_05530 [AKS15431.1]
GT25 (1): AEA00_00995 [AKS14632.1]
GT26 (1): AEA00_08230 [AKS15916.1]
GT28 (1): AEA00_16800 [AKS17405.1]
GT30 (1): AEA00_04055 [AKS15171.1]
GT32 (1): AEA00_08550 [AKS15971.1]
GT41 (1): AEA00_16090 [AKS17274.1]
GT51 (4): AEA00_06130 [AKS15543.1]; AEA00_04600 [AKS15263.1]; AEA00_05795 [AKS15481.1]; AEA00_15185 [AKS17128.1]
GT70 (1): AEA00_08220 [AKS15914.1]
GT84+GH189+GH94 (1): AEA00_10155 [AKS16258.1]
GT94 (1): AEA00_08210 [AKS15912.1]
GT119 (2): AEA00_16805 [AKS17406.1]; AEA00_03400 [AKS15053.1]
GT121 (2): AEA00_18310 [AKS17681.1]; AEA00_04045 [AKS15169.1]
GTnc (3): AEA00_17060 [AKS17452.1]; AEA00_03780 [AKS15121.1]; AEA00_12220 [AKS16609.1]
PL1 (4): AEA00_06385 [AKS15587.1]; AEA00_17195 (fragment) [AKS17478.1]; AEA00_17200 [AKS17479.1]; AEA00_17205 [AKS17480.1]
PL3 (1): AEA00_14285 [AKS18370.1]
PL10 (1): AEA00_00635 [AKS14567.1]
CE4 (1): AEA00_01420 [AKS14710.1]
CE8 (2): AEA00_00630 [AKS14566.1]; AEA00_09145 [AKS16079.1]
CE9 (1): AEA00_03695 [AKS15105.1]
CE11 (1): AEA00_16770 [AKS17399.1]
CE12 (2): AEA00_00705 [AKS14580.1]; AEA00_00765 [AKS14591.1]
CE20 (2): AEA00_11675 [AKS16517.1]; AEA00_20225 [AKS18013.1]
CBM48+GH13 (5): AEA00_02100 [AKS14826.1]; AEA00_02075 [AKS14821.1]; AEA00_00665 [AKS14573.1]; AEA00_05145 [AKS15359.1]; AEA00_02080 [AKS14822.1]
CBM50 (3): AEA00_18515 [AKS17719.1]; AEA00_18335 [AKS17686.1]; AEA00_11890 [AKS18328.1]